Secondary metabolism > phenolics > lignan biosynthesis > stereoselective coupling control protein (DIRIGENT)
Solanum lycopersicum, MapMan bin assignment (MapMan store resource 539)

Identifier: 9.2.3.2
Parent bin: Secondary metabolism > phenolics > lignan biosynthesis

Genes assigned to this bin (3):
- LOC101268210 (dirigent protein-like)
- LOC101267917 (dirigent protein-like)
- Solyc08g081800
